MapMan bin: Protein modification > lipidation > Cys-linked prenylation > type-I protein prenyltransferase heterodimer > subunit alpha
Species: Solanum lycopersicum
Database: MapMan bin assignment (PLAZA 5.0)
Identifier: 18.3.2.1.1
Parent bin: Protein modification > lipidation > Cys-linked prenylation > type-I protein prenyltransferase heterodimer

Genes assigned to this bin (1):
- FTA (protein farnesyltransferase/geranylgeranyltransferase type-1 subunit alpha)
